Organism: Pseudomonas xionganensis. Proteins placed by automatic annotation (unreviewed entries).

Member: acyl phosphate:glycerol-3-phosphate acyltransferase (EC 2.3.1.275). Genes: plsY (GJV18_00275, A0A6I4KNW8)
  an acyl phosphate + sn-glycerol 3-phosphate = a 1-acyl-sn-glycero-3-phosphate + phosphate [RHEA:34075]
Member: phosphate acyltransferase (EC 2.3.1.274). Genes: plsX (GJV18_17165, A0A6I4L1R4)
  a fatty acyl-[ACP] + phosphate = an acyl phosphate + holo-[ACP] [RHEA:42292]

Pathway: phospholipid metabolism (lipid metabolism) in Pseudomonas xionganensis.
